MapMan bin: RNA processing > organelle machinery > post-transcriptional gene expression regulation > plastidial mRNA processing factor (DG1)
Species: Capsicum annuum
Database: MapMan bin assignment (PLAZA 5.0)
Identifier: 16.11.5.11
Parent bin: RNA processing > organelle machinery > post-transcriptional gene expression regulation

Genes assigned to this bin (1):
- CAN.G1075.41
